MapMan bin: Lipid metabolism > fatty acid biosynthesis > acetyl-CoA generation > plastidial pyruvate dehydrogenase complex > E1 pyruvate dehydrogenase subcomplex
Species: Spirodela polyrhiza
Database: MapMan bin assignment (PLAZA 5.0)
Identifier: 5.1.2.2.1
Parent bin: Lipid metabolism > fatty acid biosynthesis > acetyl-CoA generation > plastidial pyruvate dehydrogenase complex
Child terms with annotated genes: Lipid metabolism > fatty acid biosynthesis > acetyl-CoA generation > plastidial pyruvate dehydrogenase complex > E1 pyruvate dehydrogenase subcomplex > subunit alpha (1); Lipid metabolism > fatty acid biosynthesis > acetyl-CoA generation > plastidial pyruvate dehydrogenase complex > E1 pyruvate dehydrogenase subcomplex > subunit beta (1)

Lipid metabolism > fatty acid biosynthesis > acetyl-CoA generation > plastidial pyruvate dehydrogenase complex > E1 pyruvate dehydrogenase subcomplex > subunit alpha (1):
- Spipo11G0045400

Lipid metabolism > fatty acid biosynthesis > acetyl-CoA generation > plastidial pyruvate dehydrogenase complex > E1 pyruvate dehydrogenase subcomplex > subunit beta (1):
- Spipo6G0042100
